Fructose and mannose metabolism in Bacteroides timonensis AP1
Subsystem of AGORA2 Bacteroides timonensis AP1, a genome-scale metabolic model of Bacteroides timonensis AP1, version 2.01. It holds 15 reactions and 21 genes.

1. D-Fructose 1-Phosphate D-Glyceraldehyde-3-Phosphate-Lyase (FBA2), EC 4.1.2.13
   D-Fructose 1-phosphate ⇌ Dihydroxyacetone phosphate + D-Glyceraldehyde  (cytosol)
   Genes: g.207957.CDS.1601

2. L-fuculose 1-phosphate aldolase (FCLPA), EC 4.1.2.17
   L-Fuculose 1-phosphate ⇌ Dihydroxyacetone phosphate + (S)-lactaldehyde  (cytosol)
   Genes: g.207957.CDS.3522

3. Rhamnulose-1-phosphate aldolase (RMPA), EC 4.1.2.19
   L-Rhamnulose 1-phosphate ⇌ Dihydroxyacetone phosphate + (S)-lactaldehyde  (cytosol)
   Genes: g.207957.CDS.3038

4. Triokinase (TRIOK), EC 2.7.1.28
   ATP + D-Glyceraldehyde → ADP + Glyceraldehyde 3-phosphate + H+  (cytosol)
   Genes: g.207957.CDS.2121

5. L-fucose isomerase (FCI), EC 5.3.1.25
   L-fucose ⇌ L-fuculose  (cytosol)
   Genes: g.207957.CDS.2952

6. L-fuculokinase (FCLK), EC 2.7.1.51
   ATP + L-fuculose → ADP + L-Fuculose 1-phosphate + H+  (cytosol)
   Genes: g.207957.CDS.3734

7. GDP-L-Fucose Synthase (GFUCS), EC 1.1.1.271
   GDP-4-dehydro-6-deoxy-alpha-D-mannose(2-) + H+ + NADPH → GDP-L-fucose(2-) + NADP+  (cytosol)
   Genes: g.207957.CDS.4549

8. Hexokinase (D-Mannose:ATP) (HEX4), EC 2.7.1.1, 2.7.1.7
   ATP + D-Mannose → ADP + H+ + D-Mannose 6-phosphate  (cytosol)

9. Mannose-6-Phosphate Isomerase (MAN6PI), EC 5.3.1.8
   D-Mannose 6-phosphate ⇌ D-Fructose 6-phosphate  (cytosol)
   Genes: g.207957.CDS.1485

10. Mannose-1-Phosphate Guanylyltransferase (GDP) (MAN1PT2), EC 2.7.7.22
   GDP + H+ + D-Mannose 1-phosphate → GDP-alpha-D-mannose(2-) + phosphate  (cytosol)
   Genes: g.207957.CDS.1896 or g.207957.CDS.1896

11. Alpha-galactosidase (EC 3.2.1.22) (MANA4)
   H2O + mannotriose (beta-1,4) ⇌ D-Galactose + Melibiose  (cytosol)
   Genes: g.207957.CDS.311 or g.207957.CDS.2959 or g.207957.CDS.3354 or g.207957.CDS.356 or g.207957.CDS.248 or g.207957.CDS.4742

12. L-rhamnose isomerase (RMI), EC 5.3.1.14
   L-Rhamnose ⇌ L-Rhamnulose  (cytosol)
   Genes: g.207957.CDS.3303 or g.207957.CDS.3303

13. rhamnulokinase (RMK), EC 2.7.1.5
   ATP + L-Rhamnulose → ADP + H+ + L-Rhamnulose 1-phosphate  (cytosol)
   Genes: g.207957.CDS.3877

14. xylose isomerase (XYLI2), EC 5.3.1.5
   D-glucose ⇌ D-Fructose  (cytosol)
   Genes: g.207957.CDS.5054 or g.207957.CDS.2543

15. Hexokinase (D-Fructose:ATP) (HEX7), EC 2.7.1.1, 2.7.1.4
   ATP + D-Fructose → ADP + D-Fructose 6-phosphate + H+  (cytosol)
   Genes: g.207957.CDS.3598 or g.207957.CDS.217

Genes: g.207957.CDS.1601, g.207957.CDS.2952, g.207957.CDS.3734, g.207957.CDS.3522, g.207957.CDS.4549, g.207957.CDS.3598, g.207957.CDS.217, g.207957.CDS.1896, g.207957.CDS.1485, g.207957.CDS.311, g.207957.CDS.2959, g.207957.CDS.3354, g.207957.CDS.356, g.207957.CDS.248, g.207957.CDS.4742, g.207957.CDS.3303, g.207957.CDS.3877, g.207957.CDS.3038, g.207957.CDS.2121, g.207957.CDS.5054, g.207957.CDS.2543